Organism: Vitis vinifera
Source: GrapeCyc enzyme list, placed on PMN pathways by enzyme name (computationally predicted pathway/genome database)

Reactions in order:
1. UDP-β-L-rhamnose + pelargonidin-3-O-β-D-glucoside => pelargonidin-3-O-rutinoside + UDP + H+ (EC 2.4.1.-)
   no enzyme is linked to this step in the database
2. UDP-α-D-glucose + pelargonidin-3-O-rutinoside => pelargonidin-3-O-rutinoside-5-O-β-D-glucoside + UDP + H+ (EC 2.4.1.116)
   no enzyme is linked to this step in the database
3. pelargonidin-3-O-β-D-glucoside + UDP-α-D-glucose => pelargonidin-3,5-di-O-β-D-glucoside + UDP (EC 2.4.1)
   no enzyme is linked to this step in the database
4. pelargonidin-3-O-β-D-glucoside + malonyl-CoA => pelargonidin-3-O-(6-O-malonyl-β-D-glucoside) + coenzyme A (EC 2.3.1.171)
   enzyme: pelargonidin 3-O-glucoside 6\"-O-malonyltransferase, encoded by Vitvi12g02443, Vitvi12g02444, Vitvi12g02449, Vitvi12g02450, Vitvi12g02451, Vitvi12g02452, Vitvi12g04196, Vitvi12g04197, Vitvi12g04199
5. pelargonidin-3-O-β-D-glucoside + (E)-caffeoyl-CoA => pelargonidin 3-O-β-D-caffeoylglucoside + pelargonidin 3-O-β-D-caffeoylglucoside + coenzyme A (EC 2.3.1)
   enzyme: pelargonidin 3-O-glucoside 6''-O-caffeoyltransferase, encoded by Vitvi07g01719
6. (E)-4-coumaroyl-CoA + pelargonidin-3-O-β-D-glucoside => pelargonidin 3-O-β-D-p-coumaroylglucoside + coenzyme A (EC 2.3.1.-)
   enzyme: anthocyanidin 3-O-glucoside 6''-O-acyltransferase, encoded by Vitvi01g01519, Vitvi03g01096, Vitvi03g01799, Vitvi03g01800, Vitvi03g01816, Vitvi01g04381, Vitvi09g00943, Vitvi03g04421, Vitvi09g01788, Vitvi09g02050, Vitvi09g04362, Vitvi15g00169, Vitvi03g00077
   enzyme: pelargonidin 3-O-glucoside 6''-O-p-coumaroyltransferase, encoded by Vitvi07g01719

Genes (23): Vitvi12g02443, Vitvi12g02444, Vitvi12g02449, Vitvi12g02450, Vitvi12g02451, Vitvi12g02452, Vitvi12g04196, Vitvi12g04197, Vitvi12g04199, Vitvi07g01719, Vitvi01g01519, Vitvi03g01096, Vitvi03g01799, Vitvi03g01800, Vitvi03g01816, Vitvi01g04381, Vitvi09g00943, Vitvi03g04421, Vitvi09g01788, Vitvi09g02050, Vitvi09g04362, Vitvi15g00169, Vitvi03g00077

This is the pathway pelargonidin conjugates biosynthesis

Identifier: PWY-5139
Pathway class: Anthocyanin Biosynthesis
Part of: superpathway of anthocyanin biosynthesis (from pelargonidin 3-O-glucoside)
Linked pathways: pelargonidin-3,5-di-O-β-D-glucoside -> salvianin biosynthesis
Expected taxonomic range: Magnoliopsida
Expected taxonomic range: Magnoliopsida
References: PMID 10066805, 10845463, 12481098, 11905966, 751641, 680134

Summary (from the reference record of this pathway):
General background: Anthocyanins are produced in two distinguished sets of reactions, the first one (early-stage) leading to the first stable anthocyanidin, i.e. anthocyanidin-3-O-glucosides (anthocyanin biosynthesis) and the second one (late-stage) comprising further modification of those compounds such as glycosylation, acylation and methylation (this pathway). These late-stage reactions are concerned with fine adjustment for a variety of floral color which is diverse and less understood than the steps involved in the early-stage reactions [PMID 10066805] [PMID 10845463]. The decoration of pelargonidin (this pathway) is typical for a variety of plants such as Perilla frutescens, Verbena hybrida, Silene dioica [PMID 10066805] and Dahlia variabilis [PMID 12481098]. Many of the above mentioned plants are characterized by anthocyanins that are intermediately 5-O-glucosylated. About the pathway: All the modifications of the anthocyanidin-3-O-glucosides contribute to the stability of the anthocyanins and/or the refinement of the colors which appear in flowers and fruits. The 5-O-glucosylation of anthocyanidin-3-O-glucosides, catalyzed by the anthocyanin 5-O-glucosyltransferase (5-GT) does not significantly change the color of anthocyanins but is important for further modification of anthocyanin molecules [PMID 11905966] [PMID 10066805]. It has been discussed that these modifications increase the stability and color variation towards purple hues by inter- and intramolecular stacking of the anthocyanins with polyphenols. A significant contribution to intensification of color and color shift towards blue is accomplished by aromatic acylation with hydroxycinnamic acids of the anthocyanin molecules due to a bathochromic shift. The enzyme catalyzing this step, anthocyanin 3-O-glucoside-6"-O-acyltransferase has been characterized in Perilla frutescens [PMID 10845463]. The exact metabolic succession of aromatic acylation (C-ring 3-position, A-ring 5-position) of the anthocyanin glucosides (mono-, diglucoside) is not known and may depend on the species involved (compare salvianin biosynthesis and gentiodelphin biosynthesis). The other type of acylation that commonly contributes to furnish anthocyanins and many other secondary metabolites, i.e. aliphatic acylation, such as malonylation is thought to enhance pigment solubility in water, protect the anthocyanins from enzymatic degradation and facilitates the uptake of anthocyanins into vacuoles. The malonylation of anthocyanins, for instance catalyzed by the anthocyanidin 3-O-glucoside-6"-O-malonyltransferase [PMID 12481098] generally occurs under strict regiocontrol during the late stage of their biosynthesis. Other modifications of the anthocyanins involve further glycosylations catalyzed by anthocyanidin 3-O-glucoside-6"-O-rhamnosyltransferase and anthocyanidin 3-O-rutinoside-5-O-glucosyltransferase [PMID 751641]. Rhamnosylation appears to be a frequent step altering the structure of compounds and the nucleoside has been shown to be produced in plants, e.g. in red campion [PMID 680134].
